Carbon fixation pathways in prokaryotes - Shewanella halotolerans
KEGG pathway shao00720
Organism: Shewanella halotolerans (Prokaryotes > Bacteria > other Gammaproteobacteria > Shewanella)
Genes are placed on KEGG's reference pathway by orthology. The organism may not use every step.
Only part of this genome's gene assignments is listed here.
Class: Metabolism > Energy metabolism

Phosphate acetyltransferase-acetate kinase pathway, acetyl-CoA => acetate (module M00579, complete in this genome):
1) Acetyl-CoA <=> Acetyl phosphate. Acetyl-CoA + Orthophosphate <=> CoA + Acetyl phosphate (R00230, EC 2.3.1.8). Catalysed by phosphate acetyltransferase: pta (K0H81_07670).
2) Acetyl phosphate <=> Acetate. ATP + Acetate <=> ADP + Acetyl phosphate (R00315, EC 2.7.2.1). Catalysed by acetate kinase: ackA (K0H81_07675).

Reductive citrate cycle (Arnon-Buchanan cycle) (module M00173, partly present):
1) Acetyl-CoA => Pyruvate. Reaction R01196 or R10866.
2) Pyruvate => Phosphoenolpyruvate. ATP + Pyruvate + H2O <=> AMP + Phosphoenolpyruvate + Orthophosphate (R00199, EC 2.7.9.2). Catalysed by pyruvate, water dikinase: ppsA (K0H81_12105).
3) Phosphoenolpyruvate => Oxaloacetate. Orthophosphate + Oxaloacetate <=> H2O + Phosphoenolpyruvate + CO2 (R00345, EC 4.1.1.31). Catalysed by phosphoenolpyruvate carboxylase: ppc (K0H81_01055).
4) Oxaloacetate => (S)-Malate. (S)-Malate + NAD+ <=> Oxaloacetate + NADH + H+ (R00342, EC 1.1.1.37). Catalysed by malate dehydrogenase: mdh (K0H81_15740).
5) (S)-Malate <=> Fumarate. (S)-Malate <=> Fumarate + H2O (R01082, EC 4.2.1.2). Catalysed by fumarate hydratase, class I: K0H81_10215; fumarate hydratase, class II: K0H81_00330.
6) Fumarate <=> Succinate. Quinone + Succinate <=> Hydroquinone + Fumarate (R02164, EC 1.3.5.1). Catalysed by succinate dehydrogenase flavoprotein subunit: K0H81_01745; succinate dehydrogenase flavoprotein subunit: sdhA (K0H81_11580); succinate dehydrogenase iron-sulfur subunit: K0H81_11575; succinate dehydrogenase cytochrome b subunit: sdhC (K0H81_11590); succinate dehydrogenase membrane anchor subunit: sdhD (K0H81_11585); succinate dehydrogenase iron-sulfur subunit: K0H81_01750; succinate dehydrogenase subunit C: K0H81_01735.
7) Succinate => Succinyl-CoA. ATP + Succinate + CoA <=> ADP + Orthophosphate + Succinyl-CoA (R00405, EC 6.2.1.5). Catalysed by succinyl-CoA synthetase alpha subunit: sucD (K0H81_11555); succinyl-CoA synthetase beta subunit: sucC (K0H81_11560).
8) Succinyl-CoA => 2-Oxoglutarate. Reaction R01197.
9) 2-Oxoglutarate => Isocitrate. Isocitrate + NADP+ <=> 2-Oxoglutarate + CO2 + NADPH + H+ (R00267, EC 1.1.1.42). Catalysed by isocitrate dehydrogenase: K0H81_12035.
10) Isocitrate => cis-Aconitate. Isocitrate <=> cis-Aconitate + H2O (R01900, EC 4.2.1.3). Catalysed by aconitate hydratase 2 / 2-methylisocitrate dehydratase: acnB (K0H81_17820).
11) cis-Aconitate => Citrate. Citrate <=> cis-Aconitate + H2O (R01325, EC 4.2.1.3). Catalysed by aconitate hydratase 2 / 2-methylisocitrate dehydratase: acnB.
12) Citrate => (3S)-Citryl-CoA. Reaction R01322.
13) (3S)-Citryl-CoA => Oxaloacetate + Acetyl-CoA. Reaction R00354.

Further reactions:
* Acetyl-CoA => Malonyl-CoA. ATP + Acetyl-CoA + HCO3- <=> ADP + Orthophosphate + Malonyl-CoA (R00742, EC 6.4.1.2). Catalysed by acetyl-CoA carboxylase, biotin carboxylase subunit: accC (K0H81_17510); acetyl-CoA carboxylase biotin carboxyl carrier protein: accB (K0H81_17505).
* Acetoacetyl-CoA => Acetyl-CoA. 2 Acetyl-CoA <=> CoA + Acetoacetyl-CoA (R00238, EC 2.3.1.9). Catalysed by acetyl-CoA C-acetyltransferase: K0H81_05345, K0H81_11510.
* Formate + Tetrahydrofolate => 10-Formyltetrahydrofolate. Tetrahydrofolate + Formate + ATP <=> ADP + Orthophosphate + 10-Formyltetrahydrofolate (R00943, EC 6.3.4.3). Catalysed by formate--tetrahydrofolate ligase: K0H81_02300.
* 10-Formyltetrahydrofolate => 5,10-Methenyltetrahydrofolate. 5,10-Methenyltetrahydrofolate + H2O <=> 10-Formyltetrahydrofolate + H+ (R01655, EC 3.5.4.9). Catalysed by methylenetetrahydrofolate dehydrogenase (NADP+) / methenyltetrahydrofolate cyclohydrolase: folD (K0H81_07075).
* 5,10-Methenyltetrahydrofolate => 5,10-Methylenetetrahydrofolate. 5,10-Methylenetetrahydrofolate + NADP+ <=> 5,10-Methenyltetrahydrofolate + NADPH (R01220, EC 1.5.1.5). Catalysed by methylenetetrahydrofolate dehydrogenase (NADP+) / methenyltetrahydrofolate cyclohydrolase: folD.
* 5,10-Methylenetetrahydrofolate => 5-Methyltetrahydrofolate. 5-Methyltetrahydrofolate + NAD+ <=> 5,10-Methylenetetrahydrofolate + NADH + H+ (R07168, EC 1.5.1.54). Catalysed by methylenetetrahydrofolate reductase (NADH): metF (K0H81_02700).
* Fumarate <=> Succinate. Succinate + 2 Ferricytochrome c <=> Fumarate + 2 Ferrocytochrome c (R13137, EC 1.3.2.4). Catalysed by fumarate reductase (cytochrome): K0H81_16235.
* Acetate => Acetyl-CoA. ATP + Acetate + CoA <=> AMP + Diphosphate + Acetyl-CoA (R00235, EC 6.2.1.1). Catalysed by acetyl-CoA synthetase: acs (K0H81_12170).

Modules complete in this genome:
* Phosphate acetyltransferase-acetate kinase pathway, acetyl-CoA => acetate (M00579)
